ascorbate glutathione cycle

Organism: Capsella grandiflora
Source: CgrandifloraCyc enzyme list, placed on PMN pathways by enzyme name (computationally predicted pathway/genome database)

Reaction steps:
1. dehydroascorbate + 2 glutathione => L-ascorbate + glutathione disulfide (EC 1.8.5.1; 1.8.5.1-RXN)
   enzyme: dehydroascorbate reductase, encoded by Cagra.0402s0003, Cagra.1961s0047, Cagra.1671s0001, Cagra.11739s0001, Cagra.1336s0011, Cagra.0434s0037, Cagra.1822s0010, Cagra.3775s0003
   follows step 4
2. 2 L-ascorbate + hydrogen peroxide + 2 H+ => 2 monodehydroascorbate radical + 2 H2O (EC 1.11.1.11; RXN-3521)
   enzyme: L-ascorbate peroxidase, encoded by Cagra.12402s0001, Cagra.2350s0046, Cagra.3432s0010, Cagra.1533s0006, Cagra.1533s0008, Cagra.2515s0054, Cagra.1671s0409, Cagra.2471s0020, Cagra.0096s0083, Cagra.2236s0014
   follows step 3
3. H+ + 2 monodehydroascorbate radical + NADPH => 2 L-ascorbate + NADP+ + 2 H+ (EC 1.6.5; RXN-3522)
   no enzyme is linked to this step in the database
4. 2 monodehydroascorbate radical => L-ascorbate + dehydroascorbate + 2 H+ (RXN-3523; spontaneous)
   follows step 2

Genes (18): Cagra.0402s0003, Cagra.1961s0047, Cagra.1671s0001, Cagra.11739s0001, Cagra.1336s0011, Cagra.0434s0037, Cagra.1822s0010, Cagra.3775s0003, Cagra.12402s0001, Cagra.2350s0046, Cagra.3432s0010, Cagra.1533s0006, Cagra.1533s0008, Cagra.2515s0054, Cagra.1671s0409, Cagra.2471s0020, Cagra.0096s0083, Cagra.2236s0014

Identifier: PWY-2261
Synonyms: hydrogen peroxide detoxification
Pathway class: Reactive Oxygen Species Degradation
Evidence in the reference record: computational

Summary (from the reference record of this pathway):
Many metabolic processes, including respiration, photosynthetic electron transport and oxidation of glycolate in photorespiration, generate active oxygen species such as singleton oxygen and hydrogen peroxide. The toxic singleton oxygen and hydrogen peroxide can damage membrane lipids and certain enzymes and thus interrupt the cell function. The ascorbate-glutathione cycle scavenges hydrogen peroxide. In this cycle, ascorbate and glutathione are not consumed. They transfer reducing power from NADPH and reduce hydrogen peroxide to H2O. Hydrogen peroxide is reduced to H2O by ascorbate peroxidase using ascorbate, which generates monodehydroascorbate. Monodehydroascorbate is a radical. It can be reduced to ascorbate by monodehydroascorbate reductase. If not reduced rapidly, monodehydroascorbate is disproportionated into ascorbate and dehydroascorbate. Dehydroascorbate is reduced to ascorbate by dehydroascorbate reductase using reduced glutathione as the reducing agent. Oxidized glutathione is in-turn reduced by glutathione reductase using NADPH. The ascorbate-glutathione cycle presents in at least four different subcellular locations including the cytosol, chloroplast, mitochondrion and peroxisome. Studies of the Arabidopsis enzymes of the pathway show that the same set of enzymes, including ascorbate peroxidase, monodehydroascorbate reductase and glutathione reductase, are dual targeted to chloroplast and mitochondrion[PMID 12954611].
